# Burkholderia pyrrocinia mHSR5

Carbohydrate-active enzymes of this genome, by CAZy family (locus or protein name [GenBank protein]).
Taxonomy ID: 60550
Lineage: cellular organisms; Bacteria; Pseudomonadati; Pseudomonadota; Betaproteobacteria; Burkholderiales; Burkholderiaceae; Burkholderia; Burkholderia cepacia complex
Glycoside Hydrolases (GH) in 50 proteins; GlycosylTransferases (GT) in 75 proteins; Carbohydrate Esterases (CE) in 6 proteins; Carbohydrate-Binding Modules (CBM) in 13 proteins

GH2
  CUJ89_25295 [AXF23711.1]
GH3
  CUJ89_05830 [AXF20070.1]
  CUJ89_25365 [AXF25194.1]
GH8
  CUJ89_07235 [AXF20307.1]
GH13
  CUJ89_34805 (TreS) [AXF26102.1]
  CUJ89_34830 (TreY) [AXF25621.1]
GH15
  CUJ89_12905 [AXF21291.1]
  CUJ89_34630 [AXF26097.1]
GH18+CBM5+CBM5
  CUJ89_09300 [AXF20655.1]
GH20
  CUJ89_15670 [AXF21785.1]
GH23
  CUJ89_04820 [AXF19898.1]
  CUJ89_16810 [AXF21987.1]
  CUJ89_19140 [AXF22637.1]
GH23+CBM50+CBM50
  CUJ89_06665 [AXF22209.1]
GH24
  CUJ89_08730 [AXF20559.1]
GH28
  CUJ89_32825 [AXF24998.1]
  CUJ89_34180 [AXF25513.1]
  CUJ89_33350 [AXF25372.1]
GH31
  CUJ89_25505 [AXF23748.1]
GH32
  CUJ89_24965 [AXF23653.1]
GH33
  CUJ89_27780 [AXF24133.1]
GH37
  CUJ89_20965 (TreA) [AXF22962.1]
GH39
  CUJ89_25330 [AXF23716.1]
GH42
  CUJ89_32665 [AXF24973.1]
  CUJ89_34035 [AXF25489.1]
GH53
  CUJ89_34045 [AXF26086.1]
GH68
  CUJ89_24960 [AXF23652.1]
GH73
  CUJ89_16715 (FlgJ) [AXF21970.1]
GH77
  CUJ89_34825 (MalQ) [AXF25620.1]
GH92
  CUJ89_37490 [AXF26061.1]
  CUJ89_30990 [AXF24684.1]
  CUJ89_30995 [AXF24685.1]
GH102
  CUJ89_02565 [AXF22159.1]
GH103
  CUJ89_05400 (MltB) [AXF22193.1]
GH104
  CUJ89_13195 [AXF21340.1]
GH108
  CUJ89_20290 [AXF22845.1]
GH171
  CUJ89_26985 [AXF23995.1]
GH176
  CUJ89_20645 [AXF22905.1]
GHnc
  CUJ89_07105 [AXF20285.1]
  CUJ89_21080 [AXF22984.1]
  CUJ89_00395 (fragment) [AXF19130.1]
  CUJ89_10545 [AXF20882.1]
GHnc+GH13
  CUJ89_34800 [AXF25616.1]
GT1
  CUJ89_09890 [AXF20763.1]
  CUJ89_28625 [AXF24277.1]
  CUJ89_19395 [AXF22684.1]
GT2
  CUJ89_19405 [AXF22686.1]
  CUJ89_28125 [AXF24190.1]
  CUJ89_12820 [AXF21276.1]
  CUJ89_04540 [AXF19850.1]
  CUJ89_04490 [AXF19842.1]
  CUJ89_33865 [AXF25458.1]
  CUJ89_32985 [AXF25028.1]
  CUJ89_10370 [AXF20850.1]
  CUJ89_07260 [AXF22222.1]
  CUJ89_26380 [AXF23899.1]
  CUJ89_15325 [AXF21724.1]
  CUJ89_25835 (PgaC) [AXF23804.1]
  CUJ89_12825 [AXF21277.1]
  CUJ89_04500 [AXF19844.1]
  CUJ89_04460 [AXF19836.1]
GT2+GT2
  CUJ89_04475 [AXF19839.1]
GT2+GTnc
  CUJ89_04485 [AXF19841.1]
GT4
  CUJ89_28105 [AXF24186.1]
  CUJ89_10505 [AXF20874.1]
  CUJ89_33545 [AXF26072.1]
  CUJ89_27325 [AXF24053.1]
  CUJ89_04535 [AXF19849.1]
  CUJ89_25315 [AXF23713.1]
  CUJ89_12625 [AXF21238.1]
  CUJ89_28110 [AXF24187.1]
  CUJ89_25320 [AXF23714.1]
  CUJ89_03845 [AXF19731.1]
  CUJ89_03895 [AXF19740.1]
  CUJ89_25345 [AXF23719.1]
  CUJ89_03875 [AXF19736.1]
  CUJ89_00955 [AXF19227.1]
  CUJ89_03900 [AXF19741.1]
  CUJ89_05965 [AXF20092.1]
  CUJ89_30785 [AXF24650.1]
GT4+GT4
  CUJ89_03905 [AXF19742.1]
GT9
  CUJ89_14660 (WaaF) [AXF21604.1]
  CUJ89_12840 [AXF21280.1]
  CUJ89_04560 (WaaC) [AXF19854.1]
  CUJ89_12835 [AXF21279.1]
  CUJ89_05010 (WaaC) [AXF19932.1]
GT19
  CUJ89_11120 [AXF20985.1]
GT20
  CUJ89_05955 (OtsA) [AXF20090.1]
  CUJ89_13460 (OtsA) [AXF21388.1]
  CUJ89_23720 (OtsA) [AXF23433.1]
GT21
  CUJ89_06020 [AXF20101.1]
  CUJ89_19045 [AXF22620.1]
GT28
  CUJ89_02710 (MurG) [AXF19529.1]
  CUJ89_19325 [AXF22670.1]
GT30
  CUJ89_04570 [AXF19856.1]
GT41
  CUJ89_00895 [AXF19217.1]
  CUJ89_00905 [AXF22139.1]
  CUJ89_00880 [AXF19214.1]
  CUJ89_00900 [AXF19218.1]
GT51
  CUJ89_02995 (MtgA) [AXF19584.1]
  CUJ89_19185 (PbpC) [AXF22645.1]
  CUJ89_22755 (PbpC) [AXF23268.1]
  CUJ89_24625 [AXF23592.1]
  CUJ89_17950 [AXF25062.1]
  CUJ89_01750 [AXF19359.1]
  CUJ89_10845 [AXF20935.1]
  CUJ89_18690 [AXF22557.1]
GT83
  CUJ89_10355 [AXF20847.1]
GT84+GH189+GH94
  CUJ89_31850 [AXF24832.1]
GT104
  CUJ89_05845 [AXF20073.1]
GT107+GT107
  CUJ89_03840 (fragment) [AXF22174.1]
GT119
  CUJ89_02705 (FtsW) [AXF19528.1]
  CUJ89_17280 [AXF22069.1]
GT121
  CUJ89_12830 [AXF21278.1]
GT140
  CUJ89_03805 [AXF19725.1]
GTnc
  CUJ89_00850 [AXF19208.1]
  CUJ89_28120 [AXF24189.1]
CE4
  CUJ89_10925 [AXF20950.1]
  CUJ89_15375 [AXF21733.1]
CE4+GH153
  CUJ89_25830 (PgaB) [AXF23803.1]
CE9
  CUJ89_15690 (NagA) [AXF21789.1]
CE11
  CUJ89_02750 [AXF19536.1]
  CUJ89_03940 [AXF19748.1]
CBM32
  CUJ89_21095 [AXF22987.1]
  CUJ89_19445 [AXF22694.1]
CBM48+GH13
  CUJ89_34810 [AXF25617.1]
  CUJ89_34815 (GlgX) [AXF25618.1]
  CUJ89_34820 (TreZ) [AXF25619.1]
CBM50
  CUJ89_10170 [AXF20813.1]
  CUJ89_10480 [AXF20870.1]
  CUJ89_22860 [AXF23286.1]
  CUJ89_06825 [AXF20244.1]
  CUJ89_27645 [AXF24109.1]
  CUJ89_22500 [AXF23221.1]